# Protein biosynthesis > aminoacyl-tRNA synthetase activities > alanine-tRNA ligase

Organism: Oryza sativa ssp. japonica
Source: MapMan bin assignment (PLAZA 5.0)

Genes assigned to this bin (1):
- LOC4348211 (alanine--tRNA ligase)

Identifier: 17.2.1
Parent bin: Protein biosynthesis > aminoacyl-tRNA synthetase activities
